A KEGG organism pathway
Organism: Shewanella sediminis (Prokaryotes > Bacteria > other Gammaproteobacteria > Shewanella)
Derived from the reference map by orthology, which does not show that the pathway is active here.

[Reaction sequence 1]
1. Phosphatidate => CDP-diacylglycerol. CTP + Phosphatidate <=> Diphosphate + CDP-diacylglycerol (R01799, EC 2.7.7.41). Catalysed by phosphatidate cytidylyltransferase: Ssed_3156.
2. CDP-diacylglycerol => Phosphatidylserine. CDP-diacylglycerol + L-Serine <=> CMP + Phosphatidylserine (R01800, EC 2.7.8.8). Catalysed by CDP-diacylglycerol---serine O-phosphatidyltransferase: Ssed_2288; CDP-diacylglycerol---serine O-phosphatidyltransferase: Ssed_3495.
3. Phosphatidylserine => Phosphatidylethanolamine. Phosphatidylserine <=> Phosphatidylethanolamine + CO2 (R02055, EC 4.1.1.65). Catalysed by phosphatidylserine decarboxylase: Ssed_0788.

[Further reactions]
  1,2-Diacyl-sn-glycerol => Phosphatidate. ATP + 1,2-Diacyl-sn-glycerol <=> ADP + Phosphatidate (R02240, EC 2.7.1.107). Catalysed by diacylglycerol kinase (ATP): Ssed_2640.
  Phosphatidylcholine => 1-Acyl-sn-glycero-3-phosphocholine. Phosphatidylcholine + H2O <=> 1-Acyl-sn-glycero-3-phosphocholine + Fatty acid (R01315, EC 3.1.1.4). Catalysed by phospholipase A1/A2: Ssed_0681.
  Phosphatidylcholine => 2-Acyl-sn-glycero-3-phosphocholine. Phosphatidylcholine + H2O <=> 2-Acyl-sn-glycero-3-phosphocholine + Fatty acid (R01316, EC 3.1.1.32). Catalysed by phospholipase A1/A2: Ssed_0681.
  sn-Glycero-3-phosphocholine => sn-Glycerol 3-phosphate + Choline. sn-Glycero-3-phosphocholine + H2O <=> Choline + sn-Glycerol 3-phosphate (R01030, EC 3.1.4.46). Catalysed by glycerophosphoryl diester phosphodiesterase: Ssed_0785.
  sn-Glycerol 3-phosphate <=> Glycerone phosphate. sn-Glycerol 3-phosphate + NAD+ <=> Glycerone phosphate + NADH + H+ (R00842, EC 1.1.1.94). Catalysed by glycerol-3-phosphate dehydrogenase (NAD(P)+): Ssed_4467.
  1-Acyl-sn-glycerol 3-phosphate => Phosphatidate. Phosphatidate + CoA <=> 1-Acyl-sn-glycerol 3-phosphate + Acyl-CoA (R02241, EC 2.3.1.51). Catalysed by 1-acyl-sn-glycerol-3-phosphate acyltransferase: Ssed_0619.
  Glycerone phosphate => sn-Glycerol 1-phosphate. sn-Glycerol 1-phosphate + NAD+ <=> Glycerone phosphate + NADH + H+ (R05679, EC 1.1.1.261). Catalysed by glycerol-1-phosphate dehydrogenase [NAD(P)+]: Ssed_0112.
  Glycerone phosphate => sn-Glycerol 1-phosphate. sn-Glycerol 1-phosphate + NADP+ <=> Glycerone phosphate + NADPH + H+ (R05680, EC 1.1.1.261). Catalysed by glycerol-1-phosphate dehydrogenase [NAD(P)+]: Ssed_0112.
  sn-Glycerol 3-phosphate <=> Glycerone phosphate. sn-Glycerol 3-phosphate + NADP+ <=> Glycerone phosphate + NADPH + H+ (R00844, EC 1.1.1.94). Catalysed by glycerol-3-phosphate dehydrogenase (NAD(P)+): Ssed_4467.
  sn-Glycerol 3-phosphate <=> Glycerone phosphate. sn-Glycerol 3-phosphate + FAD <=> Glycerone phosphate + FADH2 (R00848, EC 1.1.5.3). Catalysed by glycerol-3-phosphate dehydrogenase: Ssed_0595, Ssed_0836.
  sn-Glycerol 3-phosphate => 1-Acyl-sn-glycerol 3-phosphate. sn-Glycerol 3-phosphate + Acyl-CoA <=> 1-Acyl-sn-glycerol 3-phosphate + CoA (R00851, EC 2.3.1.15). Catalysed by glycerol-3-phosphate O-acyltransferase: Ssed_0201.
  sn-Glycerol 3-phosphate => CDP-glycerol. CTP + sn-Glycerol 3-phosphate <=> Diphosphate + CDP-glycerol (R00856, EC 2.7.7.39). Catalysed by glycerol-3-phosphate cytidylyltransferase: Ssed_2953.
  sn-Glycerol 3-phosphate => 1-Acyl-sn-glycerol 3-phosphate. Acyl phosphate + sn-Glycerol 3-phosphate <=> 1-Acyl-sn-glycerol 3-phosphate + Orthophosphate (R12241, EC 2.3.1.275). Catalysed by acyl phosphate:glycerol-3-phosphate acyltransferase: Ssed_1077.
  Phosphatidylserine => 2-Acyl-sn-glycero-3-phosphoserine. Phosphatidylserine + H2O <=> 2-Acyl-sn-glycero-3-phosphoserine + Fatty acid (R04034, EC 3.1.1.32). Catalysed by phospholipase A1/A2: Ssed_0681.
  Phosphatidylethanolamine => 1-Acyl-sn-glycero-3-phosphoethanolamine. Phosphatidylethanolamine + H2O <=> 1-Acyl-sn-glycero-3-phosphoethanolamine + Fatty acid (R02053, EC 3.1.1.4). Catalysed by phospholipase A1/A2: Ssed_0681.
  sn-Glycero-3-phosphoethanolamine => Ethanolamine + sn-Glycerol 3-phosphate. sn-Glycero-3-phosphoethanolamine + H2O <=> Ethanolamine + sn-Glycerol 3-phosphate (R01470, EC 3.1.4.46). Catalysed by glycerophosphoryl diester phosphodiesterase: Ssed_0785.
  Phosphatidylethanolamine => 2-Acyl-sn-glycero-3-phosphoethanolamine. Phosphatidylethanolamine + H2O <=> 2-Acyl-sn-glycero-3-phosphoethanolamine + Fatty acid (R02054, EC 3.1.1.32). Catalysed by phospholipase A1/A2: Ssed_0681.
  CDP-diacylglycerol => Phosphatidylglycerophosphate. CDP-diacylglycerol + sn-Glycerol 3-phosphate <=> CMP + Phosphatidylglycerophosphate (R01801, EC 2.7.8.5). Catalysed by CDP-diacylglycerol---glycerol-3-phosphate 3-phosphatidyltransferase: Ssed_2453.
  Phosphatidylglycerophosphate => Phosphatidylglycerol. Phosphatidylglycerophosphate + H2O <=> Phosphatidylglycerol + Orthophosphate (R02029, EC 3.1.3.27). Catalysed by phosphatidylglycerophosphatase A: Ssed_1279; phosphatidylglycerophosphatase B: Ssed_4154.
  CDP-diacylglycerol + Phosphatidylglycerol => Cardiolipin. Phosphatidylglycerol + CDP-diacylglycerol <=> Cardiolipin + CMP (R02030, EC 2.7.8.41). Catalysed by cardiolipin synthase (CMP-forming): Ssed_1749.
  Phosphatidylglycerol => Cardiolipin. 2 Phosphatidylglycerol <=> Cardiolipin + Glycerol (R07390, EC 2.7.8.-). Catalysed by cardiolipin synthase A/B: Ssed_2320.
  Phosphatidylglycerol => Cardiolipin. Phosphatidylglycerol + Phosphatidylethanolamine <=> Cardiolipin + Ethanolamine (R11062, EC 2.7.8.-). Catalysed by cardiolipin synthase C: Ssed_1771, Ssed_2900.

[Other genes on the map]
  Ssed_0088: Lysophospholipase [K01048; EC 3.1.1.5]

Name of this pathway: Glycerophospholipid metabolism - Shewanella sediminis
KEGG pathway sse00564
Class: Metabolism > Lipid metabolism

[Modules complete in this genome]
  Phosphatidylethanolamine (PE) biosynthesis, PA => PS => PE (M00093)
